Regulon: Rsa1.0_00854.1_g00003.1 targets
Species: Raphanus sativus
Database: PlantRegMap
Method: promoter motif matches that lie in conserved elements or pass the FunTFBS conservation filter

Targets with a functional binding site (FunTFBS) (146):
Rsa1.0_00006.1_g00052.1, Rsa1.0_00006.1_g00062.1, Rsa1.0_00006.1_g00063.1, Rsa1.0_00015.1_g00022.1, Rsa1.0_00015.1_g00034.1, Rsa1.0_00015.1_g00082.1, Rsa1.0_00034.1_g00019.1, Rsa1.0_00052.1_g00017.1, Rsa1.0_00080.1_g00026.1, Rsa1.0_00082.1_g00011.1, Rsa1.0_00098.1_g00018.1, Rsa1.0_00099.1_g00017.1, Rsa1.0_00101.1_g00048.1, Rsa1.0_00101.1_g00049.1, Rsa1.0_00104.1_g00050.1, Rsa1.0_00116.1_g00050.1, Rsa1.0_00117.1_g00008.1, Rsa1.0_00123.1_g00050.1, Rsa1.0_00143.1_g00007.1, Rsa1.0_00159.1_g00016.1, Rsa1.0_00161.1_g00008.1, Rsa1.0_00161.1_g00009.1, Rsa1.0_00168.1_g00011.1, Rsa1.0_00176.1_g00025.1, Rsa1.0_00184.1_g00021.1,
Rsa1.0_00195.1_g00003.1, Rsa1.0_00213.1_g00006.1, Rsa1.0_00215.1_g00016.1, Rsa1.0_00245.1_g00017.1, Rsa1.0_00248.1_g00011.1, Rsa1.0_00248.1_g00012.1, Rsa1.0_00251.1_g00017.1, Rsa1.0_00251.1_g00020.1, Rsa1.0_00251.1_g00042.1, Rsa1.0_00258.1_g00010.1, Rsa1.0_00269.1_g00010.1, Rsa1.0_00269.1_g00015.1, Rsa1.0_00299.1_g00008.1, Rsa1.0_00322.1_g00005.1, Rsa1.0_00324.1_g00004.1, Rsa1.0_00342.1_g00004.1, Rsa1.0_00342.1_g00005.1, Rsa1.0_00351.1_g00039.1, Rsa1.0_00368.1_g00004.1, Rsa1.0_00370.1_g00006.1, Rsa1.0_00370.1_g00013.1, Rsa1.0_00381.1_g00018.1, Rsa1.0_00382.1_g00010.1, Rsa1.0_00384.1_g00006.1, Rsa1.0_00403.1_g00008.1,
Rsa1.0_00414.1_g00022.1, Rsa1.0_00416.1_g00004.1, Rsa1.0_00417.1_g00021.1, Rsa1.0_00454.1_g00012.1, Rsa1.0_00471.1_g00003.1, Rsa1.0_00491.1_g00002.1, Rsa1.0_00502.1_g00013.1, Rsa1.0_00516.1_g00017.1, Rsa1.0_00578.1_g00002.1, Rsa1.0_00602.1_g00014.1, Rsa1.0_00636.1_g00009.1, Rsa1.0_00636.1_g00010.1, Rsa1.0_00642.1_g00006.1, Rsa1.0_00644.1_g00006.1, Rsa1.0_00699.1_g00003.1, Rsa1.0_00777.1_g00012.1, Rsa1.0_00793.1_g00002.1, Rsa1.0_00851.1_g00010.1, Rsa1.0_00916.1_g00005.1, Rsa1.0_00916.1_g00006.1, Rsa1.0_00926.1_g00024.1, Rsa1.0_00934.1_g00002.1, Rsa1.0_00942.1_g00007.1, Rsa1.0_00972.1_g00010.1, Rsa1.0_01019.1_g00001.1,
Rsa1.0_01059.1_g00006.1, Rsa1.0_01076.1_g00009.1, Rsa1.0_01076.1_g00010.1, Rsa1.0_01077.1_g00004.1, Rsa1.0_01171.1_g00002.1, Rsa1.0_01180.1_g00005.1, Rsa1.0_01214.1_g00003.1, Rsa1.0_01236.1_g00008.1, Rsa1.0_01326.1_g00010.1, Rsa1.0_01506.1_g00003.1, Rsa1.0_01530.1_g00008.1, Rsa1.0_01545.1_g00008.1, Rsa1.0_01660.1_g00002.1, Rsa1.0_01717.1_g00007.1, Rsa1.0_01789.1_g00007.1, Rsa1.0_01926.1_g00003.1, Rsa1.0_01926.1_g00004.1, Rsa1.0_02024.1_g00005.1, Rsa1.0_02041.1_g00004.1, Rsa1.0_02041.1_g00005.1, Rsa1.0_02041.1_g00010.1, Rsa1.0_02130.1_g00008.1, Rsa1.0_02165.1_g00002.1, Rsa1.0_02222.1_g00006.1, Rsa1.0_02246.1_g00005.1,
Rsa1.0_02300.1_g00004.1, Rsa1.0_02322.1_g00003.1, Rsa1.0_02340.1_g00003.1, Rsa1.0_02379.1_g00005.1, Rsa1.0_02413.1_g00004.1, Rsa1.0_02432.1_g00005.1, Rsa1.0_02478.1_g00001.1, Rsa1.0_02532.1_g00009.1, Rsa1.0_02584.1_g00002.1, Rsa1.0_02605.1_g00009.1, Rsa1.0_02647.1_g00007.1, Rsa1.0_02772.1_g00005.1, Rsa1.0_02798.1_g00003.1, Rsa1.0_02854.1_g00003.1, Rsa1.0_02854.1_g00004.1, Rsa1.0_02949.1_g00001.1, Rsa1.0_02991.1_g00008.1, Rsa1.0_02991.1_g00009.1, Rsa1.0_02996.1_g00004.1, Rsa1.0_03028.1_g00002.1, Rsa1.0_03158.1_g00002.1, Rsa1.0_03249.1_g00008.1, Rsa1.0_03387.1_g00004.1, Rsa1.0_03463.1_g00005.1, Rsa1.0_03576.1_g00004.1,
Rsa1.0_03912.1_g00001.1, Rsa1.0_03912.1_g00002.1, Rsa1.0_04021.1_g00003.1, Rsa1.0_04063.1_g00002.1, Rsa1.0_04116.1_g00001.1, Rsa1.0_04123.1_g00004.1, Rsa1.0_04225.1_g00001.1, Rsa1.0_04472.1_g00002.1, Rsa1.0_04876.1_g00002.1, Rsa1.0_04995.1_g00001.1, Rsa1.0_05208.1_g00002.1, Rsa1.0_05267.1_g00003.1, Rsa1.0_05393.1_g00002.1, Rsa1.0_05699.1_g00001.1, Rsa1.0_05943.1_g00002.1, Rsa1.0_06056.1_g00003.1, Rsa1.0_06333.1_g00001.1, Rsa1.0_06340.1_g00002.1, Rsa1.0_06784.1_g00002.1, Rsa1.0_07996.1_g00003.1, Rsa1.0_07996.1_g00004.1

Targets with a motif in a conserved element (632):
Rsa1.0_00090.1_g00027.1, Rsa1.0_02008.1_g00006.1, Rsa1.0_00977.1_g00013.1, Rsa1.0_00221.1_g00002.1, Rsa1.0_00445.1_g00009.1, Rsa1.0_04741.1_g00001.1, Rsa1.0_02817.1_g00004.1, Rsa1.0_01656.1_g00002.1, Rsa1.0_00712.1_g00002.1, Rsa1.0_01469.1_g00004.1, Rsa1.0_04986.1_g00002.1, Rsa1.0_00026.1_g00056.1, Rsa1.0_00055.1_g00061.1, Rsa1.0_00064.1_g00040.1, Rsa1.0_01953.1_g00003.1, Rsa1.0_05127.1_g00004.1, Rsa1.0_00040.1_g00059.1, Rsa1.0_00057.1_g00002.1, Rsa1.0_00073.1_g00008.1, Rsa1.0_00335.1_g00023.1, Rsa1.0_00635.1_g00006.1, Rsa1.0_00701.1_g00005.1, Rsa1.0_00253.1_g00007.1, Rsa1.0_00369.1_g00005.1, Rsa1.0_00119.1_g00003.1,
Rsa1.0_01924.1_g00001.1, Rsa1.0_00077.1_g00012.1, Rsa1.0_02401.1_g00003.1, Rsa1.0_01625.1_g00006.1, Rsa1.0_02728.1_g00004.1, Rsa1.0_03474.1_g00001.1, Rsa1.0_00078.1_g00005.1, Rsa1.0_04159.1_g00003.1, Rsa1.0_00036.1_g00033.1, Rsa1.0_00087.1_g00004.1, Rsa1.0_01077.1_g00003.1, Rsa1.0_00654.1_g00007.1, Rsa1.0_00793.1_g00012.1, Rsa1.0_03885.1_g00003.1, Rsa1.0_02852.1_g00001.1, Rsa1.0_00082.1_g00006.1, Rsa1.0_00131.1_g00017.1, Rsa1.0_00728.1_g00008.1, Rsa1.0_00564.1_g00009.1, Rsa1.0_01144.1_g00005.1, Rsa1.0_00131.1_g00071.1, Rsa1.0_00449.1_g00008.1, Rsa1.0_04288.1_g00005.1, Rsa1.0_00196.1_g00006.1, Rsa1.0_02493.1_g00005.1,
Rsa1.0_00369.1_g00002.1, Rsa1.0_04081.1_g00003.1, Rsa1.0_01585.1_g00005.1, Rsa1.0_03448.1_g00005.1, Rsa1.0_00579.1_g00007.1, Rsa1.0_00096.1_g00014.1, Rsa1.0_00755.1_g00004.1, Rsa1.0_01637.1_g00003.1, Rsa1.0_01412.1_g00005.1, Rsa1.0_00676.1_g00003.1, Rsa1.0_00545.1_g00014.1, Rsa1.0_00055.1_g00040.1, Rsa1.0_01899.1_g00003.1, Rsa1.0_00067.1_g00008.1, Rsa1.0_02046.1_g00009.1, Rsa1.0_03342.1_g00005.1, Rsa1.0_01983.1_g00008.1, Rsa1.0_03100.1_g00001.1, Rsa1.0_00019.1_g00053.1, Rsa1.0_01011.1_g00003.1, Rsa1.0_00977.1_g00010.1, Rsa1.0_00326.1_g00008.1, Rsa1.0_02329.1_g00003.1, Rsa1.0_00842.1_g00010.1, Rsa1.0_00978.1_g00012.1,
Rsa1.0_01420.1_g00002.1, Rsa1.0_03506.1_g00004.1, Rsa1.0_00373.1_g00011.1, Rsa1.0_00456.1_g00004.1, Rsa1.0_00751.1_g00006.1, Rsa1.0_00429.1_g00007.1, Rsa1.0_01958.1_g00008.1, Rsa1.0_00224.1_g00030.1, Rsa1.0_00585.1_g00012.1, Rsa1.0_00195.1_g00026.1, Rsa1.0_00223.1_g00004.1, Rsa1.0_00118.1_g00020.1, Rsa1.0_00825.1_g00005.1, Rsa1.0_02721.1_g00001.1, Rsa1.0_00483.1_g00009.1, Rsa1.0_00886.1_g00007.1, Rsa1.0_02305.1_g00006.1, Rsa1.0_00829.1_g00003.1, Rsa1.0_00406.1_g00012.1, Rsa1.0_03393.1_g00001.1, Rsa1.0_03043.1_g00002.1, Rsa1.0_02326.1_g00005.1, Rsa1.0_00170.1_g00023.1, Rsa1.0_02797.1_g00002.1, Rsa1.0_01067.1_g00001.1,
Rsa1.0_00868.1_g00003.1, Rsa1.0_00211.1_g00034.1, Rsa1.0_03972.1_g00004.1, Rsa1.0_05396.1_g00002.1, Rsa1.0_00816.1_g00016.1, Rsa1.0_02226.1_g00005.1, Rsa1.0_00331.1_g00013.1, Rsa1.0_00059.1_g00024.1, Rsa1.0_00037.1_g00028.1, Rsa1.0_00248.1_g00017.1, Rsa1.0_00051.1_g00016.1, Rsa1.0_01899.1_g00006.1, Rsa1.0_05346.1_g00002.1, Rsa1.0_01712.1_g00006.1, Rsa1.0_00222.1_g00005.1, Rsa1.0_00009.1_g00016.1, Rsa1.0_01081.1_g00027.1, Rsa1.0_02720.1_g00006.1, Rsa1.0_06793.1_g00003.1, Rsa1.0_01865.1_g00004.1, Rsa1.0_00151.1_g00021.1, Rsa1.0_00471.1_g00012.1, Rsa1.0_03955.1_g00004.1, Rsa1.0_00676.1_g00001.1, Rsa1.0_00190.1_g00033.1,
Rsa1.0_01668.1_g00008.1, Rsa1.0_01779.1_g00004.1, Rsa1.0_00178.1_g00028.1, Rsa1.0_00812.1_g00007.1, Rsa1.0_00907.1_g00004.1, Rsa1.0_02201.1_g00006.1, Rsa1.0_01078.1_g00010.1, Rsa1.0_00193.1_g00029.1, Rsa1.0_01749.1_g00001.1, Rsa1.0_03433.1_g00004.1, Rsa1.0_00409.1_g00014.1, Rsa1.0_00084.1_g00013.1, Rsa1.0_00429.1_g00006.1, Rsa1.0_00001.1_g00035.1, Rsa1.0_00396.1_g00021.1, Rsa1.0_00360.1_g00004.1, Rsa1.0_02580.1_g00005.1, Rsa1.0_06141.1_g00003.1, Rsa1.0_02628.1_g00004.1, Rsa1.0_06807.1_g00003.1, Rsa1.0_04070.1_g00001.1, Rsa1.0_00441.1_g00006.1, Rsa1.0_01322.1_g00003.1, Rsa1.0_00251.1_g00013.1, Rsa1.0_00583.1_g00016.1,
Rsa1.0_05999.1_g00001.1, Rsa1.0_04855.1_g00001.1, Rsa1.0_02642.1_g00004.1, Rsa1.0_00804.1_g00008.1, Rsa1.0_00305.1_g00013.1, Rsa1.0_00817.1_g00009.1, Rsa1.0_00671.1_g00014.1, Rsa1.0_01540.1_g00012.1, Rsa1.0_00010.1_g00005.1, Rsa1.0_01620.1_g00001.1, Rsa1.0_01104.1_g00015.1, Rsa1.0_02181.1_g00004.1, Rsa1.0_01778.1_g00004.1, Rsa1.0_05026.1_g00002.1, Rsa1.0_03382.1_g00004.1, Rsa1.0_03022.1_g00002.1, Rsa1.0_00111.1_g00055.1, Rsa1.0_01348.1_g00002.1, Rsa1.0_00473.1_g00011.1, Rsa1.0_00131.1_g00066.1, Rsa1.0_01866.1_g00006.1, Rsa1.0_00112.1_g00010.1, Rsa1.0_04223.1_g00004.1, Rsa1.0_02589.1_g00002.1, Rsa1.0_01478.1_g00002.1,
Rsa1.0_01307.1_g00008.1, Rsa1.0_02558.1_g00002.1, Rsa1.0_05506.1_g00002.1, Rsa1.0_01294.1_g00011.1, Rsa1.0_00779.1_g00006.1, Rsa1.0_00035.1_g00005.1, Rsa1.0_00179.1_g00011.1, Rsa1.0_00303.1_g00003.1, Rsa1.0_00024.1_g00028.1, Rsa1.0_00119.1_g00023.1, Rsa1.0_00998.1_g00008.1, Rsa1.0_06549.1_g00001.1, Rsa1.0_05319.1_g00001.1, Rsa1.0_00104.1_g00038.1, Rsa1.0_02888.1_g00001.1, Rsa1.0_00380.1_g00022.1, Rsa1.0_02204.1_g00005.1, Rsa1.0_00079.1_g00038.1, Rsa1.0_00718.1_g00013.1, Rsa1.0_00324.1_g00006.1, Rsa1.0_01569.1_g00006.1, Rsa1.0_01883.1_g00002.1, Rsa1.0_00199.1_g00008.1, Rsa1.0_02168.1_g00003.1, Rsa1.0_00067.1_g00009.1,
Rsa1.0_01196.1_g00007.1, Rsa1.0_01634.1_g00012.1, Rsa1.0_00150.1_g00011.1, Rsa1.0_00336.1_g00002.1, Rsa1.0_06242.1_g00002.1, Rsa1.0_00980.1_g00010.1, Rsa1.0_00489.1_g00010.1, Rsa1.0_00055.1_g00060.1, Rsa1.0_00017.1_g00007.1, Rsa1.0_00162.1_g00005.1, Rsa1.0_00179.1_g00016.1, Rsa1.0_00532.1_g00001.1, Rsa1.0_00297.1_g00007.1, Rsa1.0_02529.1_g00006.1, Rsa1.0_04482.1_g00003.1, Rsa1.0_00087.1_g00025.1, Rsa1.0_00427.1_g00013.1, Rsa1.0_03735.1_g00002.1, Rsa1.0_04371.1_g00001.1, Rsa1.0_00337.1_g00004.1, Rsa1.0_00747.1_g00006.1, Rsa1.0_00088.1_g00002.1, Rsa1.0_00392.1_g00007.1, Rsa1.0_02236.1_g00005.1, Rsa1.0_00273.1_g00039.1,
Rsa1.0_03264.1_g00008.1, Rsa1.0_00009.1_g00015.1, Rsa1.0_00078.1_g00006.1, Rsa1.0_00628.1_g00013.1, Rsa1.0_00093.1_g00033.1, Rsa1.0_00264.1_g00014.1, Rsa1.0_03188.1_g00002.1, Rsa1.0_00306.1_g00010.1, Rsa1.0_00890.1_g00011.1, Rsa1.0_00714.1_g00005.1, Rsa1.0_00447.1_g00010.1, Rsa1.0_01570.1_g00005.1, Rsa1.0_00064.1_g00002.1, Rsa1.0_03194.1_g00005.1, Rsa1.0_01327.1_g00012.1, Rsa1.0_00043.1_g00022.1, Rsa1.0_00782.1_g00008.1, Rsa1.0_03448.1_g00006.1, Rsa1.0_00577.1_g00001.1, Rsa1.0_00055.1_g00039.1, Rsa1.0_02471.1_g00003.1, Rsa1.0_00736.1_g00013.1, Rsa1.0_01335.1_g00002.1, Rsa1.0_03959.1_g00003.1, Rsa1.0_01028.1_g00011.1,
Rsa1.0_02294.1_g00005.1, Rsa1.0_01941.1_g00003.1, Rsa1.0_00628.1_g00010.1, Rsa1.0_03168.1_g00005.1, Rsa1.0_00604.1_g00010.1, Rsa1.0_01494.1_g00001.1, Rsa1.0_04478.1_g00001.1, Rsa1.0_02867.1_g00005.1, Rsa1.0_00104.1_g00023.1, Rsa1.0_01129.1_g00005.1, Rsa1.0_02853.1_g00007.1, Rsa1.0_00026.1_g00039.1, Rsa1.0_01478.1_g00001.1, Rsa1.0_00833.1_g00009.1, Rsa1.0_04576.1_g00002.1, Rsa1.0_00413.1_g00004.1, Rsa1.0_00098.1_g00006.1, Rsa1.0_00677.1_g00009.1, Rsa1.0_01126.1_g00012.1, Rsa1.0_00038.1_g00027.1, Rsa1.0_02668.1_g00003.1, Rsa1.0_01879.1_g00001.1, Rsa1.0_05603.1_g00003.1, Rsa1.0_04101.1_g00001.1, Rsa1.0_02575.1_g00002.1,
Rsa1.0_02928.1_g00002.1, Rsa1.0_03976.1_g00002.1, Rsa1.0_03342.1_g00004.1, Rsa1.0_00104.1_g00039.1, Rsa1.0_04400.1_g00002.1, Rsa1.0_00087.1_g00017.1, Rsa1.0_00124.1_g00030.1, Rsa1.0_00046.1_g00011.1, Rsa1.0_00837.1_g00011.1, Rsa1.0_00796.1_g00001.1, Rsa1.0_04411.1_g00007.1, Rsa1.0_04576.1_g00001.1, Rsa1.0_05395.1_g00002.1, Rsa1.0_01983.1_g00005.1, Rsa1.0_00051.1_g00009.1, Rsa1.0_06102.1_g00001.1, Rsa1.0_00928.1_g00008.1, Rsa1.0_00954.1_g00006.1, Rsa1.0_00047.1_g00037.1, Rsa1.0_00878.1_g00020.1, Rsa1.0_00035.1_g00009.1, Rsa1.0_00890.1_g00010.1, Rsa1.0_00604.1_g00003.1, Rsa1.0_00066.1_g00029.1, Rsa1.0_02109.1_g00005.1,
Rsa1.0_00707.1_g00025.1, Rsa1.0_04716.1_g00003.1, Rsa1.0_00661.1_g00002.1, Rsa1.0_02161.1_g00009.1, Rsa1.0_01080.1_g00003.1, Rsa1.0_02655.1_g00005.1, Rsa1.0_02888.1_g00006.1, Rsa1.0_00152.1_g00034.1, Rsa1.0_03940.1_g00003.1, Rsa1.0_00028.1_g00018.1, Rsa1.0_02873.1_g00002.1, Rsa1.0_06343.1_g00002.1, Rsa1.0_01696.1_g00005.1, Rsa1.0_01052.1_g00005.1, Rsa1.0_04138.1_g00003.1, Rsa1.0_01546.1_g00005.1, Rsa1.0_01803.1_g00012.1, Rsa1.0_01881.1_g00005.1, Rsa1.0_00107.1_g00039.1, Rsa1.0_00480.1_g00020.1, Rsa1.0_00185.1_g00005.1, Rsa1.0_00092.1_g00080.1, Rsa1.0_02536.1_g00002.1, Rsa1.0_05867.1_g00003.1, Rsa1.0_01545.1_g00003.1,
Rsa1.0_01965.1_g00006.1, Rsa1.0_00383.1_g00015.1, Rsa1.0_02185.1_g00009.1, Rsa1.0_00016.1_g00003.1, Rsa1.0_00518.1_g00005.1, Rsa1.0_01662.1_g00008.1, Rsa1.0_00654.1_g00013.1, Rsa1.0_01113.1_g00003.1, Rsa1.0_01975.1_g00011.1, Rsa1.0_02079.1_g00009.1, Rsa1.0_00016.1_g00056.1, Rsa1.0_00090.1_g00028.1, Rsa1.0_01199.1_g00005.1, Rsa1.0_00502.1_g00010.1, Rsa1.0_01632.1_g00014.1, Rsa1.0_03738.1_g00003.1, Rsa1.0_00036.1_g00034.1, Rsa1.0_00801.1_g00003.1, Rsa1.0_03634.1_g00007.1, Rsa1.0_03448.1_g00004.1, Rsa1.0_00531.1_g00008.1, Rsa1.0_00113.1_g00010.1, Rsa1.0_00055.1_g00043.1, Rsa1.0_02552.1_g00004.1, Rsa1.0_00199.1_g00022.1,
Rsa1.0_00294.1_g00016.1, Rsa1.0_00915.1_g00012.1, Rsa1.0_01937.1_g00004.1, Rsa1.0_00131.1_g00016.1, Rsa1.0_00139.1_g00027.1, Rsa1.0_02074.1_g00005.1, Rsa1.0_00010.1_g00004.1, Rsa1.0_06343.1_g00003.1, Rsa1.0_00483.1_g00010.1, Rsa1.0_00135.1_g00031.1, Rsa1.0_01476.1_g00012.1, Rsa1.0_00961.1_g00009.1, Rsa1.0_00326.1_g00006.1, Rsa1.0_01119.1_g00011.1, Rsa1.0_00573.1_g00005.1, Rsa1.0_00098.1_g00012.1, Rsa1.0_00005.1_g00035.1, Rsa1.0_02244.1_g00003.1, Rsa1.0_00244.1_g00015.1, Rsa1.0_00825.1_g00004.1, Rsa1.0_00253.1_g00031.1, Rsa1.0_00269.1_g00045.1, Rsa1.0_01735.1_g00006.1, Rsa1.0_01369.1_g00002.1, Rsa1.0_01951.1_g00006.1,
Rsa1.0_02197.1_g00002.1, Rsa1.0_02079.1_g00010.1, Rsa1.0_02235.1_g00007.1, Rsa1.0_01639.1_g00004.1, Rsa1.0_00291.1_g00008.1, Rsa1.0_00203.1_g00012.1, Rsa1.0_00816.1_g00034.1, Rsa1.0_02856.1_g00004.1, Rsa1.0_01104.1_g00005.1, Rsa1.0_00196.1_g00003.1, Rsa1.0_00202.1_g00015.1, Rsa1.0_00168.1_g00019.1, Rsa1.0_00082.1_g00037.1, Rsa1.0_00699.1_g00002.1, Rsa1.0_00253.1_g00006.1, Rsa1.0_02074.1_g00006.1, Rsa1.0_00270.1_g00003.1, Rsa1.0_00893.1_g00007.1, Rsa1.0_00464.1_g00013.1, Rsa1.0_00305.1_g00025.1, Rsa1.0_00431.1_g00001.1, Rsa1.0_00360.1_g00018.1, Rsa1.0_00202.1_g00014.1, Rsa1.0_00406.1_g00013.1, Rsa1.0_00552.1_g00008.1,
Rsa1.0_01556.1_g00002.1, Rsa1.0_00027.1_g00029.1, Rsa1.0_01589.1_g00002.1, Rsa1.0_00135.1_g00017.1, Rsa1.0_00908.1_g00001.1, Rsa1.0_00077.1_g00015.1, Rsa1.0_00254.1_g00016.1, Rsa1.0_01448.1_g00011.1, Rsa1.0_01803.1_g00014.1, Rsa1.0_00709.1_g00011.1, Rsa1.0_00151.1_g00020.1, Rsa1.0_00004.1_g00018.1, Rsa1.0_00048.1_g00024.1, Rsa1.0_00294.1_g00017.1, Rsa1.0_00205.1_g00033.1, Rsa1.0_02083.1_g00005.1, Rsa1.0_00569.1_g00013.1, Rsa1.0_00807.1_g00012.1, Rsa1.0_00413.1_g00002.1, Rsa1.0_03034.1_g00003.1, Rsa1.0_00146.1_g00027.1, Rsa1.0_02280.1_g00010.1, Rsa1.0_01905.1_g00003.1, Rsa1.0_00935.1_g00007.1, Rsa1.0_04956.1_g00001.1,
Rsa1.0_00078.1_g00016.1, Rsa1.0_00212.1_g00004.1, Rsa1.0_04954.1_g00001.1, Rsa1.0_03010.1_g00004.1, Rsa1.0_02467.1_g00005.1, Rsa1.0_02204.1_g00008.1, Rsa1.0_01679.1_g00007.1, Rsa1.0_02089.1_g00009.1, Rsa1.0_00017.1_g00023.1, Rsa1.0_00736.1_g00012.1, Rsa1.0_00273.1_g00034.1, Rsa1.0_00821.1_g00004.1, Rsa1.0_01350.1_g00001.1, Rsa1.0_01724.1_g00006.1, Rsa1.0_00016.1_g00067.1, Rsa1.0_00439.1_g00016.1, Rsa1.0_00371.1_g00005.1, Rsa1.0_05812.1_g00004.1, Rsa1.0_00032.1_g00012.1, Rsa1.0_00453.1_g00017.1, Rsa1.0_01196.1_g00006.1, Rsa1.0_00861.1_g00006.1, Rsa1.0_00720.1_g00006.1, Rsa1.0_00416.1_g00012.1, Rsa1.0_05865.1_g00002.1,
Rsa1.0_00015.1_g00045.1, Rsa1.0_00543.1_g00017.1, Rsa1.0_04288.1_g00003.1, Rsa1.0_05544.1_g00003.1, Rsa1.0_00064.1_g00003.1, Rsa1.0_06524.1_g00002.1, Rsa1.0_00222.1_g00006.1, Rsa1.0_00354.1_g00019.1, Rsa1.0_00039.1_g00031.1, Rsa1.0_00018.1_g00049.1, Rsa1.0_00036.1_g00035.1, Rsa1.0_01984.1_g00006.1, Rsa1.0_02224.1_g00001.1, Rsa1.0_00006.1_g00053.1, Rsa1.0_06123.1_g00002.1, Rsa1.0_00642.1_g00010.1, Rsa1.0_00092.1_g00084.1, Rsa1.0_00621.1_g00002.1, Rsa1.0_03955.1_g00003.1, Rsa1.0_00044.1_g00050.1, Rsa1.0_00182.1_g00016.1, Rsa1.0_00131.1_g00072.1, Rsa1.0_00215.1_g00009.1, Rsa1.0_04540.1_g00001.1, Rsa1.0_00123.1_g00003.1,
Rsa1.0_00826.1_g00010.1, Rsa1.0_00201.1_g00021.1, Rsa1.0_06390.1_g00002.1, Rsa1.0_00301.1_g00042.1, Rsa1.0_00014.1_g00008.1, Rsa1.0_00484.1_g00011.1, Rsa1.0_04010.1_g00001.1, Rsa1.0_00322.1_g00001.1, Rsa1.0_00071.1_g00050.1, Rsa1.0_00026.1_g00041.1, Rsa1.0_00014.1_g00009.1, Rsa1.0_01185.1_g00009.1, Rsa1.0_02888.1_g00002.1, Rsa1.0_00001.1_g00065.1, Rsa1.0_05586.1_g00001.1, Rsa1.0_03019.1_g00002.1, Rsa1.0_00423.1_g00005.1, Rsa1.0_00160.1_g00011.1, Rsa1.0_00088.1_g00001.1, Rsa1.0_01933.1_g00001.1, Rsa1.0_00773.1_g00004.1, Rsa1.0_01500.1_g00002.1, Rsa1.0_00453.1_g00013.1, Rsa1.0_00273.1_g00009.1, Rsa1.0_00226.1_g00015.1,
Rsa1.0_00179.1_g00014.1, Rsa1.0_00015.1_g00049.1, Rsa1.0_05603.1_g00002.1, Rsa1.0_00171.1_g00021.1, Rsa1.0_00675.1_g00004.1, Rsa1.0_06262.1_g00001.1, Rsa1.0_00318.1_g00001.1, Rsa1.0_02429.1_g00005.1, Rsa1.0_00670.1_g00003.1, Rsa1.0_00032.1_g00021.1, Rsa1.0_02606.1_g00002.1, Rsa1.0_00307.1_g00005.1, Rsa1.0_02925.1_g00002.1, Rsa1.0_00409.1_g00015.1, Rsa1.0_00518.1_g00015.1, Rsa1.0_00539.1_g00010.1, Rsa1.0_01712.1_g00007.1, Rsa1.0_03352.1_g00006.1, Rsa1.0_00297.1_g00006.1, Rsa1.0_00079.1_g00046.1, Rsa1.0_01007.1_g00009.1, Rsa1.0_00604.1_g00009.1, Rsa1.0_01022.1_g00007.1, Rsa1.0_00886.1_g00015.1, Rsa1.0_06430.1_g00002.1,
Rsa1.0_01553.1_g00012.1, Rsa1.0_05594.1_g00002.1, Rsa1.0_00456.1_g00006.1, Rsa1.0_01209.1_g00010.1, Rsa1.0_00067.1_g00020.1, Rsa1.0_04197.1_g00005.1, Rsa1.0_00006.1_g00054.1, Rsa1.0_00370.1_g00007.1, Rsa1.0_02508.1_g00001.1, Rsa1.0_00399.1_g00018.1, Rsa1.0_01170.1_g00015.1, Rsa1.0_01047.1_g00002.1, Rsa1.0_00944.1_g00007.1, Rsa1.0_00533.1_g00009.1, Rsa1.0_04201.1_g00002.1, Rsa1.0_00436.1_g00001.1, Rsa1.0_00171.1_g00012.1, Rsa1.0_00089.1_g00046.1, Rsa1.0_00077.1_g00014.1, Rsa1.0_00575.1_g00010.1, Rsa1.0_00308.1_g00008.1, Rsa1.0_02236.1_g00004.1, Rsa1.0_04098.1_g00002.1, Rsa1.0_00398.1_g00015.1, Rsa1.0_00589.1_g00031.1,
Rsa1.0_01960.1_g00007.1, Rsa1.0_04201.1_g00001.1, Rsa1.0_00803.1_g00009.1, Rsa1.0_01585.1_g00001.1, Rsa1.0_00039.1_g00046.1, Rsa1.0_00416.1_g00011.1, Rsa1.0_00344.1_g00006.1, Rsa1.0_00808.1_g00005.1, Rsa1.0_03598.1_g00003.1, Rsa1.0_00067.1_g00003.1, Rsa1.0_00046.1_g00014.1, Rsa1.0_00427.1_g00014.1, Rsa1.0_03376.1_g00001.1, Rsa1.0_00179.1_g00012.1, Rsa1.0_00145.1_g00031.1, Rsa1.0_04250.1_g00005.1, Rsa1.0_01951.1_g00005.1, Rsa1.0_00263.1_g00005.1, Rsa1.0_00401.1_g00023.1, Rsa1.0_00469.1_g00011.1, Rsa1.0_02663.1_g00001.1, Rsa1.0_00773.1_g00003.1, Rsa1.0_00826.1_g00002.1, Rsa1.0_00572.1_g00011.1, Rsa1.0_01114.1_g00004.1,
Rsa1.0_00907.1_g00005.1, Rsa1.0_02506.1_g00002.1, Rsa1.0_01327.1_g00011.1, Rsa1.0_00122.1_g00022.1, Rsa1.0_00201.1_g00002.1, Rsa1.0_04955.1_g00002.1, Rsa1.0_03540.1_g00001.1, Rsa1.0_03962.1_g00003.1, Rsa1.0_01048.1_g00008.1, Rsa1.0_01231.1_g00006.1, Rsa1.0_02680.1_g00002.1, Rsa1.0_00028.1_g00026.1, Rsa1.0_00506.1_g00003.1, Rsa1.0_00332.1_g00003.1, Rsa1.0_00039.1_g00055.1, Rsa1.0_00252.1_g00009.1, Rsa1.0_02401.1_g00006.1, Rsa1.0_01610.1_g00002.1, Rsa1.0_02150.1_g00004.1, Rsa1.0_02026.1_g00006.1, Rsa1.0_00844.1_g00006.1, Rsa1.0_00353.1_g00001.1, Rsa1.0_00915.1_g00013.1, Rsa1.0_00905.1_g00012.1, Rsa1.0_00973.1_g00008.1,
Rsa1.0_00201.1_g00045.1, Rsa1.0_01078.1_g00011.1, Rsa1.0_06065.1_g00001.1, Rsa1.0_00125.1_g00015.1, Rsa1.0_06772.1_g00003.1, Rsa1.0_00431.1_g00002.1, Rsa1.0_02673.1_g00007.1, Rsa1.0_00990.1_g00004.1, Rsa1.0_02733.1_g00005.1, Rsa1.0_00030.1_g00058.1, Rsa1.0_00248.1_g00018.1, Rsa1.0_05293.1_g00006.1, Rsa1.0_00974.1_g00010.1, Rsa1.0_00480.1_g00022.1, Rsa1.0_00066.1_g00004.1, Rsa1.0_00380.1_g00021.1, Rsa1.0_03384.1_g00002.1, Rsa1.0_01406.1_g00005.1, Rsa1.0_04863.1_g00003.1, Rsa1.0_02928.1_g00003.1, Rsa1.0_00087.1_g00060.1, Rsa1.0_01668.1_g00002.1, Rsa1.0_00371.1_g00006.1, Rsa1.0_00410.1_g00006.1, Rsa1.0_00896.1_g00014.1,
Rsa1.0_01016.1_g00014.1, Rsa1.0_00027.1_g00030.1, Rsa1.0_01424.1_g00002.1, Rsa1.0_00383.1_g00036.1, Rsa1.0_03050.1_g00003.1, Rsa1.0_00013.1_g00012.1, Rsa1.0_00419.1_g00009.1
